Organism: Davidia involucrata
Source: MapMan bin assignment (PLAZA 5.0)

Genes assigned to this bin (1):
- Dinv44196

MapMan bin: Protein modification > lipidation > Cys-linked prenylation > type-I protein prenyltransferase heterodimer > subunit alpha
Identifier: 18.3.2.1.1
Parent bin: Protein modification > lipidation > Cys-linked prenylation > type-I protein prenyltransferase heterodimer
